EMBL GEMs Luteipulveratus mongoliensis MN07 A0370: Glyoxylate and dicarboxylate metabolism
Organism: Luteipulveratus mongoliensis MN07 A0370
4 reactions and 8 genes.
The model file names no subsystems; reactions are grouped by the subsystem or pathway that their identifiers have in BiGG, VMH, KEGG or MetaCyc, so a group may be only a fragment of its pathway.

- Glycolate + O2 → Glyoxylate + Hydrogen peroxide in the cytosol. Glycolate oxidase (EC 1.1.3.15), encoded by WP_052590307.1 or WP_083450270.1 or (WP_052591916.1 and WP_052591918.1 and WP_052596947.1).
- Glyoxylate + H2O + NAD+ → 2 H+ + NADH + Oxalate in the cytosol. Glyoxylate oxidase, encoded by WP_052591230.1 or WP_052591396.1.
- Glyoxylate + L-Serine ⇌ Glycine + Hydroxypyruvate in the cytosol. Serine-glyoxilate aminotransferase (EC 2.6.1.45), no gene assigned.
- Glycine + H2O + O2 → Glyoxylate + Hydrogen peroxide + Ammonium in the cytosol. Glycine oxidase (EC 1.4.3.19, 1.4.3.3), encoded by WP_083450076.1.